Organism: Zea mays Ms71
Source: MaizeGDB_E2P2_Ms71 E2P2 pathway table (computationally predicted pathway/genome database)

Steps:
1. H+ + trans-cinnamate + dioxygen + NADPH => H2O + NADP+ + 2-coumarate (EC 1.14.13.14)
   no enzyme is linked to this step in the database
2. UDP-α-D-glucose + 2-coumarate => H+ + trans-β-D-glucosyl-2-hydroxycinnamate + UDP (EC 2.4.1.114)
   enzyme: 2-coumarate O-beta-glucosyltransferase, encoded by Zm00035ab058500, Zm00035ab163970, Zm00035ab414980
3. trans-β-D-glucosyl-2-hydroxycinnamate => cis-β-D-glucosyl-2-hydroxycinnamate (EC 5.2.1)
   no enzyme is linked to this step in the database
4. cis-β-D-glucosyl-2-hydroxycinnamate + H2O => coumarinate + D-glucopyranose (EC 3.2.1.21)
   enzyme: beta-glucosidase, encoded by Zm00035ab009040, Zm00035ab039600, Zm00035ab055830, Zm00035ab055840, Zm00035ab055850, Zm00035ab079620, Zm00035ab079660, Zm00035ab079670, Zm00035ab082190, Zm00035ab095730, Zm00035ab119320, Zm00035ab129790, Zm00035ab138100, Zm00035ab138130, Zm00035ab142790, Zm00035ab142800, Zm00035ab149000, Zm00035ab149020, Zm00035ab149030, Zm00035ab154720, Zm00035ab232790, Zm00035ab233430, Zm00035ab296560, Zm00035ab311090, Zm00035ab331310, Zm00035ab342700, Zm00035ab347760, Zm00035ab353790, Zm00035ab379310, Zm00035ab398230, Zm00035ab414910, Zm00035ab420170, Zm00035ab426880, Zm00035ab426950, Zm00035ab427300, Zm00035ab435050, Zm00035ab443380, Zm00035ab443390, Zm00035ab455760
5. H+ + coumarinate => coumarin + H2O (spontaneous)

Genes (42): Zm00035ab058500, Zm00035ab163970, Zm00035ab414980, Zm00035ab009040, Zm00035ab039600, Zm00035ab055830, Zm00035ab055840, Zm00035ab055850, Zm00035ab079620, Zm00035ab079660, Zm00035ab079670, Zm00035ab082190, Zm00035ab095730, Zm00035ab119320, Zm00035ab129790, Zm00035ab138100, Zm00035ab138130, Zm00035ab142790, Zm00035ab142800, Zm00035ab149000, Zm00035ab149020, Zm00035ab149030, Zm00035ab154720, Zm00035ab232790, Zm00035ab233430, Zm00035ab296560, Zm00035ab311090, Zm00035ab331310, Zm00035ab342700, Zm00035ab347760, Zm00035ab353790, Zm00035ab379310, Zm00035ab398230, Zm00035ab414910, Zm00035ab420170, Zm00035ab426880, Zm00035ab426950, Zm00035ab427300, Zm00035ab435050, Zm00035ab443380, Zm00035ab443390, Zm00035ab455760

The pathway described above is: coumarin biosynthesis (via 2-coumarate)

Identifier: PWY-5176
Pathway class: Coumarins Biosynthesis
Linked pathways: trans-cinnamate -> phenylpropanoid biosynthesis, initial reactions
Evidence in the reference record: experimental
References: PMID 15579073, 16472213, 15579072, 4153528, 13917373, 16661155, 14458750, 13753452, 5921806, 16656000, 5836500, 16662108, 13673026

Summary (from the reference record of this pathway):
ARACYC The presence of this pathway in Arabidopsis has been inferred based on the observation of o- and p-coumarate in Arabidopsis metabolite profilies (Sumner, personal communication). METACYC General background: A widespread group of phenolics in plants termed coumarins constitute lactones of phenylpropanoids with a 2H-benzopyran-2-one nucleus. At least 1000 natural occurring coumarins, among them about 300 simple coumarins have been found in many families of higher plants with an especially high number of structural variations encountered in the Apiaceae. The biosynthesis of the simplest member described in this pathway, i.e. coumarin represents both the specific compound and serves as an eponym of the entire compound class. Coumarin belongs to the most common coumarins in plants. The numerous pharmacological and physiological effects of coumarin and its more complex derivatives such as the furanocoumarins and prenylated coumarins have drawn significant interest of researchers across different scientific areas. Coumarins are known to exhibit anti-inflammatory as well as antioxidant activities and often serve as model compounds for synthetic drugs [PMID 15579073] [PMID 16472213]. Moreover, extensive research into their pharmacological and therapeutic properties for many years has resulted in the acknowledgment of their therapeutic role in the treatment of cancer [PMID 15579072]. About the pathway: In contrast to most of the coumarins, which are biosynthesized through 4-coumaric acid and umbelliferone, the formation of coumarin occurs via 2-coumaric acid [PMID 4153528]. In general phenylalanine and trans-cinnamic acid are considered the precursor for the coumarin biosynthesis but Stoker [PMID 13917373] also reported the formation of coumarin from cis-cinnamic acid. Although free coumarin is found in small amounts in plants their β-glucoside(s) is the predominant accumulating compound. The corresponding glucosyltransferase has been partially purified from and characterized in Melilotus alba [PMID 16661155]. Interestingly, the formed trans-2-coumarate β-D-glucoside was not accepted as substrate for the subsequent β-glucosidase reaction. The enzyme only catalyzed the cis-isomer, i.e. coumarinic acid β-D-glucoside (also referred to as bound coumarin - [PMID 14458750]) forming coumarinate [PMID 13753452]. The way the isomerization occurs is not entirely resolved. While there is strong evidence that the trans-cis isomerization occurs spontaneously by means of UV-light [PMID 5921806] [PMID 16656000] the existence of a light-induced isomerase enzyme system has not been ruled out. Stoker [PMID 5836500] presented evidence for the involvement of an isomerase system in this process and found that plants kept in daylight or in the dark did not significantly differ with regard to the amount of coumarin. The last step of the pathway is the spontaneous lactonization of coumarinate forming coumarin. The typical 'hay' smell of coumarin is only found when plants are wounded. It has been established that the glucosylated coumarins accumulate in the vacuole while the β-glucosidase is located to the extraplasmatic space [PMID 16662108]. Hence, the physical contact of the enzyme and its substrate (coumarin glucosides) only occurs after the breakup of the cell and its organelles. Coumarin itself is not a dead end product but is rather readily further metabolized [PMID 13673026].
